# Protein biosynthesis > organelle machinery > mitochondrial ribosome > large ribosomal subunit proteome > component mtRPL19

Organism: Lactuca sativa
Source: MapMan bin assignment (PLAZA 5.0)

Genes assigned to this bin (1):
- Lsat_1_v5_gn_4_77441

Identifier: 17.7.1.1.18
Parent bin: Protein biosynthesis > organelle machinery > mitochondrial ribosome > large ribosomal subunit proteome
